One subsystem of EMBL GEMs Perlucidibaca aquatica BK296, a genome-scale metabolic model of Perlucidibaca aquatica BK296: 19 reactions and 19 genes.
The model file names no subsystems; reactions are grouped by the subsystem or pathway that their identifiers have in BiGG, VMH, KEGG or MetaCyc, so a group may be only a fragment of its pathway.

1. 3-deoxy-D-arabino-heptulosonate 7-phosphate synthetase, EC 2.5.1.54
   D-Erythrose 4-phosphate + H2O + Phosphoenolpyruvate -> 2-Dehydro-3-deoxy-D-arabino-heptonate 7-phosphate + Phosphate  (cytosol)
   Genes: WP_068859720.1

2. 3-dehydroquinate synthase, EC 4.2.3.4
   2-Dehydro-3-deoxy-D-arabino-heptonate 7-phosphate -> 3-Dehydroquinate + Phosphate  (cytosol)
   Genes: WP_068858074.1

3. 3-dehydroquinate dehydratase, irreversible, EC 4.2.1.10
   3-Dehydroquinate -> 3-Dehydroshikimate + H2O  (cytosol)
   Genes: WP_068860970.1

4. Shikimate dehydrogenase, EC 1.1.1.282
   3-Dehydroshikimate + H+ + NADPH <-> NADP+ + Shikimate  (cytosol)
   Genes: WP_068857684.1

5. Shikimate kinase, EC 2.7.1.71
   ATP + Shikimate -> ADP + H+ + Shikimate 5-phosphate  (cytosol)
   Genes: WP_068858073.1

6. 3-phosphoshikimate 1-carboxyvinyltransferase, EC 2.5.1.19
   Phosphoenolpyruvate + Shikimate 5-phosphate <-> 5-O-(1-Carboxyvinyl)-3-phosphoshikimate + Phosphate  (cytosol)
   Genes: WP_068859333.1

7. Chorismate synthase, EC 4.2.3.5
   5-O-(1-Carboxyvinyl)-3-phosphoshikimate -> Chorismate + Phosphate  (cytosol)
   Genes: WP_068859508.1

8. Anthranilate synthase, EC 4.1.3.27
   Chorismate + L-Glutamine -> Anthranilate + L-Glutamate + H+ + Pyruvate  (cytosol)
   Genes: WP_068859599.1 or (WP_068857987.1 and WP_068857990.1)

9. Anthranilate phosphoribosyltransferase, EC 2.4.2.18
   Anthranilate + 5-Phospho-alpha-D-ribose 1-diphosphate -> Diphosphate + N-(5-Phospho-D-ribosyl)anthranilate  (cytosol)
   Genes: WP_068857991.1 or WP_068859599.1

10. Phosphoribosylanthranilate isomerase (irreversible), EC 5.3.1.24
   N-(5-Phospho-D-ribosyl)anthranilate -> 1-(2-Carboxyphenylamino)-1-deoxy-D-ribulose 5-phosphate  (cytosol)
   Genes: WP_068858732.1

11. Indole-3-glycerol-phosphate synthase, EC 4.1.1.48
   1-(2-Carboxyphenylamino)-1-deoxy-D-ribulose 5-phosphate + H+ -> C'-(3-Indolyl)-glycerol 3-phosphate + CO2 + H2O  (cytosol)
   Genes: WP_068857992.1

12. Tryptophan synthase (indoleglycerol phosphate), EC 4.2.1.20
   C'-(3-Indolyl)-glycerol 3-phosphate + L-Serine -> Glyceraldehyde 3-phosphate + H2O + L-Tryptophan  (cytosol)
   Genes: WP_068858735.1 and WP_068858737.1

13. Tryptophan synthase (indoleglycerol phosphate), EC 4.2.1.20
   C'-(3-Indolyl)-glycerol 3-phosphate -> Glyceraldehyde 3-phosphate + Indole  (cytosol)
   Genes: WP_068858737.1

14. Tryptophan synthase (indole), EC 4.2.1.20
   Indole + L-Serine -> H2O + L-Tryptophan  (cytosol)
   Genes: WP_068858735.1

15. Phenylalanine transaminase, EC 2.6.1.9
   2-Oxoglutarate + L-Phenylalanine <-> L-Glutamate + Phenylpyruvate  (cytosol)
   Genes: WP_068858001.1 or WP_068858458.1 or WP_068859335.1

16. Tyrosine transaminase, EC 2.6.1.1, 2.6.1.5, 2.6.1.57
   2-Oxoglutarate + L-Tyrosine <-> 3-(4-Hydroxyphenyl)pyruvate + L-Glutamate  (cytosol)
   Genes: WP_068858458.1 or WP_068859335.1

17. Chorismate mutase, EC 5.4.99.5
   Chorismate -> Prephenate  (cytosol)
   Genes: WP_068859338.1

18. Prephenate dehydrogenase, EC 1.3.1.12
   NAD+ + Prephenate -> 3-(4-Hydroxyphenyl)pyruvate + CO2 + NADH  (cytosol)
   Genes: WP_068859333.1

19. Prephenate dehydratase, EC 4.2.1.91
   H+ + Prephenate -> CO2 + H2O + Phenylpyruvate  (cytosol)
   Genes: WP_068859338.1

Subsystem: Tyrosine, Tryptophan, and Phenylalanine Metabolism